# Folate biosynthesis - Burkholderia cepacia DDS 7H-2
KEGG pathway bced00790
Organism: Burkholderia cepacia DDS 7H-2 (Prokaryotes > Bacteria > Betaproteobacteria > Burkholderia)
Derived from the reference map by orthology, which does not show that the pathway is active here.
Class: Metabolism > Metabolism of cofactors and vitamins

## Tetrahydrofolate biosynthesis, GTP => THF (module M00126, complete in this genome)
1. GTP => Formamidopyrimidine nucleoside triphosphate. GTP + H2O <=> Formamidopyrimidine nucleoside triphosphate (R00428, EC 3.5.4.16). Catalysed by GTP cyclohydrolase IA: folE (DM42_5092), DM42_6914; GTP cyclohydrolase IB: folE2 (DM42_4175), DM42_5450.
2. Formamidopyrimidine nucleoside triphosphate => 2,5-Diaminopyrimidine nucleoside triphosphate. Formamidopyrimidine nucleoside triphosphate + H2O <=> 2,5-Diaminopyrimidine nucleoside triphosphate + Formate (R05046, EC 3.5.4.16). Catalysed by GTP cyclohydrolase IA: folE, DM42_6914; GTP cyclohydrolase IB: folE2, DM42_5450.
3. 2,5-Diaminopyrimidine nucleoside triphosphate <=> 2,5-Diamino-6-(5'-triphosphoryl-3',4'-trihydroxy-2'-oxopentyl)-amino-4-oxopyrimidine (R05048, EC 3.5.4.16). Catalysed by GTP cyclohydrolase IA: folE, DM42_6914; GTP cyclohydrolase IB: folE2, DM42_5450.
4. 2,5-Diamino-6-(5'-triphosphoryl-3',4'-trihydroxy-2'-oxopentyl)-amino-4-oxopyrimidine => 7,8-Dihydroneopterin 3'-triphosphate. 7,8-Dihydroneopterin 3'-triphosphate + H2O <=> 2,5-Diamino-6-(5'-triphosphoryl-3',4'-trihydroxy-2'-oxopentyl)-amino-4-oxopyrimidine (R04639, EC 3.5.4.16). Catalysed by GTP cyclohydrolase IA: folE, DM42_6914; GTP cyclohydrolase IB: folE2, DM42_5450.
5. 7,8-Dihydroneopterin 3'-triphosphate => Dihydroneopterin phosphate. 7,8-Dihydroneopterin 3'-triphosphate + H2O <=> Dihydroneopterin phosphate + Diphosphate (R04638, EC 3.6.1.67). Catalysed by dihydroneopterin triphosphate diphosphatase: DM42_2348.
6. Dihydroneopterin phosphate => 7,8-Dihydroneopterin. Reaction R04621. No gene is listed for this step.
Alternative to steps 5-6: 7,8-Dihydroneopterin 3'-triphosphate => 7,8-Dihydroneopterin. 7,8-Dihydroneopterin 3'-triphosphate + 3 H2O <=> 7,8-Dihydroneopterin + 3 Orthophosphate (R04620, EC 3.1.3.1). Catalysed by alkaline phosphatase: DM42_4762, DM42_4763.
7. 7,8-Dihydroneopterin => 6-(Hydroxymethyl)-7,8-dihydropterin. 7,8-Dihydroneopterin <=> Glycolaldehyde + 6-(Hydroxymethyl)-7,8-dihydropterin (R03504, EC 4.1.2.25). Catalysed by 7,8-dihydroneopterin aldolase/epimerase/oxygenase: DM42_2030, DM42_5601.
8. 6-(Hydroxymethyl)-7,8-dihydropterin => 6-Hydroxymethyl-7,8-dihydropterin diphosphate. ATP + 6-(Hydroxymethyl)-7,8-dihydropterin <=> AMP + 6-Hydroxymethyl-7,8-dihydropterin diphosphate (R03503, EC 2.7.6.3). Catalysed by 2-amino-4-hydroxy-6-hydroxymethyldihydropteridine diphosphokinase: folK (DM42_1081).
9. From the product of step 7: 6-(Hydroxymethyl)-7,8-dihydropterin => Dihydropteroate. 6-(Hydroxymethyl)-7,8-dihydropterin + 4-Aminobenzoate <=> Dihydropteroate + H2O (R03066, EC 2.5.1.15). Catalysed by dihydropteroate synthase: folP (DM42_423).
10. From the product of step 8: 6-Hydroxymethyl-7,8-dihydropterin diphosphate => Dihydropteroate. 6-Hydroxymethyl-7,8-dihydropterin diphosphate + 4-Aminobenzoate <=> Diphosphate + Dihydropteroate (R03067, EC 2.5.1.15). Catalysed by dihydropteroate synthase: folP.
11. Dihydropteroate => Dihydrofolate. ATP + Dihydropteroate + L-Glutamate <=> ADP + Orthophosphate + Dihydrofolate (R02237, EC 6.3.2.12, 6.3.2.17). Catalysed by dihydrofolate synthase / folylpolyglutamate synthase: folC (DM42_4091).
12. Dihydrofolate <=> Tetrahydrofolate. Tetrahydrofolate + NAD+ <=> Dihydrofolate + NADH + H+ (R00936, EC 1.5.1.3). Catalysed by dihydrofolate reductase: DM42_745. Alternatively: Tetrahydrofolate + NADP+ <=> Dihydrofolate + NADPH + H+ (R00939, EC 1.5.1.3). Catalysed by dihydrofolate reductase: DM42_745.

## PreQ1 biosynthesis, GTP => 7-Aminomethyl-7-deazaguanine (module M00988, complete in this genome)
1. GTP => Formamidopyrimidine nucleoside triphosphate. Reaction R00428 (folE, DM42_6914, folE2, DM42_5450), as in step 1 of module M00126.
2. Formamidopyrimidine nucleoside triphosphate => 2,5-Diaminopyrimidine nucleoside triphosphate. Reaction R05046 (folE, DM42_6914, folE2, DM42_5450), as in step 2 of module M00126.
3. 2,5-Diaminopyrimidine nucleoside triphosphate => 2,5-Diamino-6-(5'-triphosphoryl-3',4'-trihydroxy-2'-oxopentyl)-amino-4-oxopyrimidine. Reaction R05048 (folE, DM42_6914, folE2, DM42_5450), as in step 3 of module M00126.
4. 2,5-Diamino-6-(5'-triphosphoryl-3',4'-trihydroxy-2'-oxopentyl)-amino-4-oxopyrimidine => 7,8-Dihydroneopterin 3'-triphosphate. Reaction R04639 (folE, DM42_6914, folE2, DM42_5450), as in step 4 of module M00126.
5. 7,8-Dihydroneopterin 3'-triphosphate => 6-Carboxy-5,6,7,8-tetrahydropterin. 7,8-Dihydroneopterin 3'-triphosphate + H2O <=> 6-Carboxy-5,6,7,8-tetrahydropterin + Acetaldehyde + Triphosphate (R09959, EC 4.1.2.50). Catalysed by 6-pyruvoyltetrahydropterin/6-carboxytetrahydropterin synthase: queD (DM42_1894), DM42_5451.
6. 6-Carboxy-5,6,7,8-tetrahydropterin => 7-Carboxy-7-carbaguanine. 6-Carboxy-5,6,7,8-tetrahydropterin <=> 7-Carboxy-7-carbaguanine + Ammonia (R10002, EC 4.3.99.3). Catalysed by 7-carboxy-7-deazaguanine synthase: DM42_1893.
7. 7-Carboxy-7-carbaguanine => 7-Cyano-7-carbaguanine. 2 ATP + Ammonia + 7-Carboxy-7-carbaguanine <=> 2 AMP + 2 Diphosphate + 7-Cyano-7-carbaguanine (R09978, EC 6.3.4.20). Catalysed by 7-cyano-7-deazaguanine synthase: queC (DM42_1892).
8. 7-Cyano-7-carbaguanine => 7-Aminomethyl-7-carbaguanine. 7-Aminomethyl-7-carbaguanine + 2 NADP+ <=> 7-Cyano-7-carbaguanine + 2 NADPH + 2 H+ (R07605, EC 1.7.1.13). Catalysed by 7-cyano-7-deazaguanine reductase: queF (DM42_2335).

## Molybdenum cofactor biosynthesis, GTP => molybdenum cofactor (module M00880, complete in this genome)
1. GTP => (8S)-3',8-Cyclo-7,8-dihydroguanosine 5'-triphosphate. GTP + S-Adenosyl-L-methionine + Reduced acceptor <=> (8S)-3',8-Cyclo-7,8-dihydroguanosine 5'-triphosphate + 5'-Deoxyadenosine + L-Methionine + Acceptor (R09394, EC 4.1.99.22). Catalysed by GTP 3',8-cyclase: moaA (DM42_716), moaA (DM42_7188).
2. (8S)-3',8-Cyclo-7,8-dihydroguanosine 5'-triphosphate => Precursor Z. (8S)-3',8-Cyclo-7,8-dihydroguanosine 5'-triphosphate + H2O <=> Precursor Z + Diphosphate (R11372, EC 4.6.1.17). Catalysed by cyclic pyranopterin monophosphate synthase: moaC (DM42_2429).
3. Precursor Z => Molybdopterin. Precursor Z + 2 Thiocarboxy-[sulfur-carrier protein] <=> Molybdopterin + 2 Sulfur-carrier protein (R09395, EC 2.8.1.12). Catalysed by molybdopterin synthase catalytic subunit: DM42_3250, DM42_7189.
4. Molybdopterin => Adenylated molybdopterin. ATP + Molybdopterin <=> Diphosphate + Adenylated molybdopterin (R09726, EC 2.7.7.75). Catalysed by molybdopterin adenylyltransferase: DM42_748.
5. Adenylated molybdopterin => Molybdoenzyme molybdenum cofactor. Adenylated molybdopterin + Molybdate <=> Molybdoenzyme molybdenum cofactor + AMP + H2O (R09735, EC 2.10.1.1). Catalysed by molybdopterin molybdotransferase: DM42_3248, DM42_718, DM42_7187.

## Further reactions
GTP => 2,5-Diamino-6-(5-phospho-D-ribosylamino)pyrimidin-4(3H)-one. GTP + 4 H2O <=> Formate + 2,5-Diamino-6-(5-phospho-D-ribosylamino)pyrimidin-4(3H)-one + 2 Orthophosphate (R00425, EC 3.5.4.25). Catalysed by GTP cyclohydrolase II: ribA (DM42_6077); 3,4-dihydroxy 2-butanone 4-phosphate synthase / GTP cyclohydrolase II: ribB (DM42_3564), ribB (DM42_884).
7,8-Dihydroneopterin 3'-triphosphate => 6-Pyruvoyltetrahydropterin. 7,8-Dihydroneopterin 3'-triphosphate <=> 6-Pyruvoyltetrahydropterin + Triphosphate (R04286, EC 4.2.3.12). Catalysed by 6-pyruvoyltetrahydropterin/6-carboxytetrahydropterin synthase: queD, DM42_5451.
7,8-Dihydroneopterin => 7,8-Dihydroxanthopterin. 7,8-Dihydroneopterin + Oxygen <=> 7,8-Dihydroxanthopterin + Formate + Glycolaldehyde (R11037, EC 1.13.11.81). Catalysed by 7,8-dihydroneopterin aldolase/epimerase/oxygenase: DM42_2030, DM42_5601.
7,8-Dihydroneopterin <=> 7,8-Dihydromonapterin (R11073, EC 5.1.99.8). Catalysed by 7,8-dihydroneopterin aldolase/epimerase/oxygenase: DM42_2030, DM42_5601.
Dihydrofolate <=> Folate. Dihydrofolate + NAD+ <=> Folate + NADH + H+ (R02235, EC 1.5.1.3). Catalysed by dihydrofolate reductase: DM42_745.
Folate => Tetrahydrofolate. Tetrahydrofolate + 2 NAD+ <=> Folate + 2 NADH + 2 H+ (R00937, EC 1.5.1.3). Catalysed by dihydrofolate reductase: DM42_745.
Tetrahydrofolate <=> THF-L-glutamate. ATP + Tetrahydrofolate + L-Glutamate <=> ADP + Orthophosphate + THF-L-glutamate (R00942, EC 6.3.2.17). Catalysed by dihydrofolate synthase / folylpolyglutamate synthase: folC.
Folate => Tetrahydrofolate. Tetrahydrofolate + 2 NADP+ <=> Folate + 2 NADPH + 2 H+ (R00940, EC 1.5.1.3). Catalysed by dihydrofolate reductase: DM42_745.
Dihydrofolate <=> Folate. Dihydrofolate + NADP+ <=> Folate + NADPH + H+ (R02236, EC 1.5.1.3). Catalysed by dihydrofolate reductase: DM42_745.
Tetrahydrobiopterin => 4a-Hydroxytetrahydrobiopterin. L-Phenylalanine + Tetrahydrobiopterin + Oxygen <=> L-Tyrosine + 4a-Hydroxytetrahydrobiopterin (R07211, EC 1.14.16.1). Catalysed by phenylalanine-4-hydroxylase: phhA (DM42_1702).
4a-Hydroxytetrahydrobiopterin => Dihydrobiopterin. 4a-Hydroxytetrahydrobiopterin <=> Dihydrobiopterin + H2O (R04734, EC 4.2.1.96). Catalysed by 4a-hydroxytetrahydrobiopterin dehydratase: DM42_1703.
7,8-Dihydrobiopterin => Tetrahydrobiopterin. Tetrahydrobiopterin + NADP+ <=> 7,8-Dihydrobiopterin + NADPH + H+ (R11765, EC 1.5.1.3). Catalysed by dihydrofolate reductase: DM42_745.
Molybdoenzyme molybdenum cofactor => Guanylyl molybdenum cofactor. Molybdoenzyme molybdenum cofactor + GTP <=> Guanylyl molybdenum cofactor + Diphosphate (R11581, EC 2.7.7.77). Catalysed by molybdenum cofactor guanylyltransferase: mobA (DM42_717).
Molybdoenzyme molybdenum cofactor => Cytidylyl molybdenum cofactor. Molybdoenzyme molybdenum cofactor + CTP <=> Cytidylyl molybdenum cofactor + Diphosphate (R11582, EC 2.7.7.76). Catalysed by molybdenum cofactor cytidylyltransferase: DM42_5990.
Chorismate => 4-Amino-4-deoxychorismate. Chorismate + L-Glutamine <=> 4-Amino-4-deoxychorismate + L-Glutamate (R01716, EC 2.6.1.85). Catalysed by para-aminobenzoate synthetase / 4-amino-4-deoxychorismate lyase: DM42_1084.
4-Amino-4-deoxychorismate => 4-Aminobenzoate. 4-Amino-4-deoxychorismate <=> 4-Aminobenzoate + Pyruvate (R05553, EC 4.1.3.38). Catalysed by para-aminobenzoate synthetase / 4-amino-4-deoxychorismate lyase: DM42_1084.
THF-polyglutamate <=> THF-polyglutamate. ATP + THF-polyglutamate(n) + L-Glutamate <=> ADP + Orthophosphate + THF-polyglutamate(n+1) (R04241, EC 6.3.2.17). Catalysed by dihydrofolate synthase / folylpolyglutamate synthase: folC.

## Modules complete in this genome
Tetrahydrofolate biosynthesis, GTP => THF (M00126)
Molybdenum cofactor biosynthesis, GTP => molybdenum cofactor (M00880)
PreQ1 biosynthesis, GTP => 7-Aminomethyl-7-deazaguanine (M00988)
